L-histidine biosynthesis in Pseudozobellia thermophila

Class: Amino-acid biosynthesis. Proteins placed by automatic annotation (unreviewed entries).

Sub-pathway: L-histidine from 5-phospho-alpha-D-ribose 1-diphosphate
Step 1 of 9: ATP phosphoribosyltransferase (EC 2.4.2.17). Genes: hisG (SAMN04488513_102200, A0A1M6EW61)
  1-(5-phospho-beta-D-ribosyl)-ATP + diphosphate = 5-phospho-alpha-D-ribose 1-diphosphate + ATP [RHEA:18473]
Step 3 of 9: phosphoribosyl-AMP cyclohydrolase (EC 3.5.4.19); phosphoribosyl-ATP diphosphatase (EC 3.6.1.31). Genes: hisI (SAMN04488513_102191, A0A1M6EV76)
  1-(5-phospho-beta-D-ribosyl)-5'-AMP + H2O = 1-(5-phospho-beta-D-ribosyl)-5-[(5-phospho-beta-D-ribosylamino)methylideneamino]imidazole-4-carboxamide [RHEA:20049]
  1-(5-phospho-beta-D-ribosyl)-ATP + H2O = 1-(5-phospho-beta-D-ribosyl)-5'-AMP + diphosphate + H(+) [RHEA:22828]
Step 4 of 9: 1-(5-phosphoribosyl)-5-[(5-phosphoribosylamino)methylideneamino]imidazole-4-carboxamide isomerase (EC 5.3.1.16). Genes: hisA (SAMN04488513_102194, A0A1M6EVB6)
  1-(5-phospho-beta-D-ribosyl)-5-[(5-phospho-beta-D-ribosylamino)methylideneamino]imidazole-4-carboxamide = 5-[(5-phospho-1-deoxy-D-ribulos-1-ylimino)methylamino]-1-(5-phospho-beta-D-ribosyl)imidazole-4-carboxamide [RHEA:15469]
Step 5 of 9: imidazole glycerol-phosphate synthase (EC 4.3.2.10). Genes: hisF (SAMN04488513_102193, A0A1M6EV81)
  5-[(5-phospho-1-deoxy-D-ribulos-1-ylimino)methylamino]-1-(5-phospho-beta-D-ribosyl)imidazole-4-carboxamide + L-glutamine = D-erythro-1-(imidazol-4-yl)glycerol 3-phosphate + 5-amino-1-(5-phospho-beta-D-ribosyl)imidazole-4-carboxamide + L-glutamate + H(+) [RHEA:24793]
Step 5 of 9: imidazole glycerol-phosphate synthase (EC 4.3.2.10); glutaminase (EC 3.5.1.2). Genes: hisH (SAMN04488513_102195, A0A1M6EVJ8)
  5-[(5-phospho-1-deoxy-D-ribulos-1-ylimino)methylamino]-1-(5-phospho-beta-D-ribosyl)imidazole-4-carboxamide + L-glutamine = D-erythro-1-(imidazol-4-yl)glycerol 3-phosphate + 5-amino-1-(5-phospho-beta-D-ribosyl)imidazole-4-carboxamide + L-glutamate + H(+) [RHEA:24793]
  L-glutamine + H2O = L-glutamate + NH4(+) [RHEA:15889]
Step 6 of 9: imidazoleglycerol-phosphate dehydratase (EC 4.2.1.19); histidinol-phosphatase (EC 3.1.3.15). Genes: hisB (SAMN04488513_102196, A0A1M6EVN6)
  D-erythro-1-(imidazol-4-yl)glycerol 3-phosphate = 3-(imidazol-4-yl)-2-oxopropyl phosphate + H2O [RHEA:11040]
  L-histidinol phosphate + H2O = L-histidinol + phosphate [RHEA:14465]
Step 7 of 9: histidinol-phosphate transaminase (EC 2.6.1.9). Genes: hisC (SAMN04488513_102197, A0A1M6EVR5)
  L-histidinol phosphate + 2-oxoglutarate = 3-(imidazol-4-yl)-2-oxopropyl phosphate + L-glutamate [RHEA:23744]
Step 9 of 9: histidinol dehydrogenase (EC 1.1.1.23). Genes: hisD (SAMN04488513_102198, A0A1M6EVV5)
  L-histidinol + 2 NAD(+) + H2O = L-histidine + 2 NADH + 3 H(+) [RHEA:20641]
